# beta-Alanine metabolism - Corticium candelabrum
KEGG pathway cclm00410
Organism: Corticium candelabrum (Eukaryotes > Animals > other Metazoa > Poriferans)
The steps and any description are KEGG's general ones. This genome's genes are matched to them by orthology.
Only part of this genome's gene assignments is listed here.
Class: Metabolism > Metabolism of other amino acids

[Malonate semialdehyde pathway, propanoyl-CoA => acetyl-CoA (module M00013, partly present)]
1. Propanoyl-CoA <=> Propenoyl-CoA. Electron-transferring flavoprotein + Propanoyl-CoA <=> Reduced electron-transferring flavoprotein + Propenoyl-CoA (R04432, EC 1.3.8.1). Catalysed by butyryl-CoA dehydrogenase: 134179149.
2. Propenoyl-CoA <=> 3-Hydroxypropionyl-CoA. 3-Hydroxypropionyl-CoA <=> Propenoyl-CoA + H2O (R03045, EC 4.2.1.17). Catalysed by enoyl-CoA hydratase: 134184935; enoyl-CoA hydratase / long-chain 3-hydroxyacyl-CoA dehydrogenase: 134183113.
3. 3-Hydroxypropionyl-CoA <=> 3-Hydroxypropanoate. 3-Hydroxypropanoate + CoA <=> 3-Hydroxypropionyl-CoA + H2O (R03158, EC 3.1.2.4). Catalysed by 3-hydroxyisobutyryl-CoA hydrolase: 134194703.
4. 3-Hydroxypropanoate <=> 3-Oxopropanoate. Reaction R01608.
5. 3-Oxopropanoate => Acetyl-CoA. 3-Oxopropanoate + CoA + NAD+ <=> Acetyl-CoA + CO2 + NADH + H+ (R00705, EC 1.2.1.18, 1.2.1.27). Catalysed by malonate-semialdehyde dehydrogenase (acetylating) / methylmalonate-semialdehyde dehydrogenase: 134181200. Alternatively: 3-Oxopropanoate + CoA + NADP+ <=> Acetyl-CoA + CO2 + NADPH + H+ (R00706, EC 1.2.1.18). Catalysed by malonate-semialdehyde dehydrogenase (acetylating) / methylmalonate-semialdehyde dehydrogenase: 134181200.

[Further reactions]
  L-Aspartate => beta-Alanine. L-Aspartate <=> beta-Alanine + CO2 (R00489, EC 4.1.1.15). Catalysed by glutamate decarboxylase: 134195286.
  5,6-Dihydrouracil <=> Uracil. 5,6-Dihydrouracil + NADP+ <=> Uracil + NADPH + H+ (R00978, EC 1.3.1.2). Catalysed by dihydropyrimidine dehydrogenase (NADP+): 134185463.
  3-Ureidopropionate <=> beta-Alanine. 3-Ureidopropionate + H2O <=> beta-Alanine + CO2 + Ammonia (R00905, EC 3.5.1.6). Catalysed by beta-ureidopropionase: 134183331.
  3-Aminopropanal => beta-Alanine. 3-Aminopropanal + NAD+ + H2O <=> beta-Alanine + NADH + H+ (R00904, EC 1.2.1.3). Catalysed by aldehyde dehydrogenase family 9 member A1: 134191072; aldehyde dehydrogenase family 7 member A1: 134191856.
  4-Aminobutyraldehyde => 4-Aminobutanoate. 4-Aminobutyraldehyde + NAD+ + H2O <=> 4-Aminobutanoate + NADH + H+ (R02549, EC 1.2.1.3). Catalysed by aldehyde dehydrogenase family 9 member A1: 134191072; aldehyde dehydrogenase family 7 member A1: 134191856.
